EMBL GEMs Acidihalobacter ferrooxidans V8: Methylglyoxal Metabolism
Organism: Acidihalobacter ferrooxidans V8
4 reactions and 4 genes.
The model file names no subsystems; reactions are grouped by the subsystem or pathway that their identifiers have in BiGG, VMH, KEGG or MetaCyc, so a group may be only a fragment of its pathway.

1. Methylglyoxal synthase (MGSA), EC 4.2.3.3
   Dihydroxyacetone phosphate → Methylglyoxal + Phosphate  (cytosol)
   Genes: none (spontaneous)

2. Aldose reductase (methylglyoxal) (ALR2), EC 1.1.1.-
   H+ + Methylglyoxal + NADPH → Acetol + NADP+  (cytosol)
   Genes: WP_076837883.1

3. Lactoylglutathione lyase (LGTHL), EC 4.4.1.5
   Reduced glutathione + Methylglyoxal → (R)-S-Lactoylglutathione  (cytosol)
   Genes: WP_076835623.1 or WP_076837599.1

4. Hydroxyacylglutathione hydrolase (GLYOX), EC 3.1.2.6
   H2O + (R)-S-Lactoylglutathione → Reduced glutathione + H+ + D-Lactate  (cytosol)
   Genes: WP_076838565.1

Genes: WP_076837883.1, WP_076838565.1, WP_076835623.1, WP_076837599.1